MapMan bin: RNA processing > RNA surveillance > exosome complex > associated co-factor activities > SUPERKILLER (SKI) regulation complex > associated EXO9 interaction GTPase (SKI7)
Species: Hordeum vulgare
Database: MapMan bin assignment (PLAZA 5.0)
Identifier: 16.4.1.2.6.4
Parent bin: RNA processing > RNA surveillance > exosome complex > associated co-factor activities > SUPERKILLER (SKI) regulation complex

Genes assigned to this bin (2):
- Horvu_MOREX_2H01G631400
- Horvu_MOREX_2H01G742900
